Mycobactin biosynthesis in Jiangella mangrovi

Class: Siderophore biosynthesis. Proteins placed by automatic annotation (unreviewed entries).

Other members. Genes: HD601_002329 (A0A7W9LL41)
